Aeromonas_bestiarum_S23_bc23_testmultiplegenomes (TheMEMOLab/SalmonMicrobialGenomeAtlas_SMGA): Lipopolysaccharide biosynthesis
Organism: Aeromonas bestiarum
21 reactions and 22 genes.
The model file names no subsystems; reactions are grouped by the subsystem or pathway that their identifiers have in BiGG, VMH, KEGG or MetaCyc, so a group may be only a fragment of its pathway.

1. phosphoenolpyruvate D arabinose 5 phosphate C 1 carboxyvinyltransferase phosphate hydrolysing 2 carboxy 2 oxoethyl forming, EC 2.5.1.55, 4.1.2.16
   H2O + Phosphoenolpyruvate + D-Arabinose 5-phosphate -> Phosphate + 3-Deoxy-D-manno-octulosonate 8-phosphate  (cytosol)
   Genes: Aeromonas_bestiarum_S23_bc23__testmultiplegenomes.RAST.CDS.379

2. 3 Deoxy D manno octulosonate 8 phosphate 8 phosphohydrolase, EC 3.1.3.45
   H2O + 3-Deoxy-D-manno-octulosonate 8-phosphate -> Phosphate + 3-Deoxy-D-manno-2-octulosonate  (cytosol)
   Genes: Aeromonas_bestiarum_S23_bc23__testmultiplegenomes.RAST.CDS.4074

3. CTP 3 deoxy D manno octulosonate cytidylyltransferase, EC 2.7.7.38
   CTP + 3-Deoxy-D-manno-2-octulosonate -> H+ + Diphosphate + CMP-3-deoxy-D-manno-octulosonate  (cytosol)
   Genes: Aeromonas_bestiarum_S23_bc23__testmultiplegenomes.RAST.CDS.758

4. CMP 3 deoxy D manno oct 2 ulosonate lipid IVA 3 deoxy D manno oct 2 ulosonate transferase, EC 2.4.99.12
   CMP-3-deoxy-D-manno-octulosonate + 2,3,2'3'-Tetrakis(beta-hydroxymyristoyl)-D-glucosaminyl-1,6-beta-D-glucosamine 1,4'-bisphosphate <-> H+ + CMP + KDO-lipid IV(A)  (cytosol)
   Genes: Aeromonas_bestiarum_S23_bc23__testmultiplegenomes.RAST.CDS.3585

5. CMP 3 deoxy D manno oct 2 ulosonate KDO lipid IVA 3 deoxy D manno oct 2 ulosonate transferase, EC 2.4.99.13
   CMP-3-deoxy-D-manno-octulosonate + KDO-lipid IV(A) <-> H+ + CMP + KDO(2)-lipid IV(A)  (cytosol)
   Genes: Aeromonas_bestiarum_S23_bc23__testmultiplegenomes.RAST.CDS.3585

6. R05146, EC 2.3.1.-, 2.3.1.241
   KDO(2)-lipid IV(A) + Dodecanoyl-ACP (n-C12:0ACP) -> ACP + KDO(2)-lipid IV(A) with laurate  (cytosol)
   Genes: Aeromonas_bestiarum_S23_bc23__testmultiplegenomes.RAST.CDS.4271 or Aeromonas_bestiarum_S23_bc23__testmultiplegenomes.RAST.CDS.1571 or Aeromonas_bestiarum_S23_bc23__testmultiplegenomes.RAST.CDS.1572

7. R05075, EC 2.3.1.-
   Myristoyl-ACP (n-C14:0ACP) + KDO(2)-lipid IV(A) with laurate -> ACP + KDO(2)-lipid (A)  (cytosol)
   Genes: unknown gene

8. ATP KDO lipid IVA 3 deoxy alpha D manno oct 2 ulopyranose 4 phosphotransferase, EC 2.7.1.166
   ATP + KDO-lipid IV(A) -> H+ + ADP + 4-O-Phospho-alpha-Kdo-(2->6)-lipid IVA  (cytosol)
   Genes: Aeromonas_bestiarum_S23_bc23__testmultiplegenomes.RAST.CDS.3638

9. D glycero beta D manno heptose 7 phosphate aldose ketose isomerase, EC 5.3.1.28
   Sedoheptulose 7-phosphate <-> D-Glycero-D-manno-heptose 7-phosphate  (cytosol)
   Genes: Aeromonas_bestiarum_S23_bc23__testmultiplegenomes.RAST.CDS.2026

10. ATP D glycero beta D manno heptose 7 phosphate 1 phosphotransferase, EC 2.7.1.167
   ATP + D-Glycero-D-manno-heptose 7-phosphate -> H+ + ADP + D-Glycero-D-manno-heptose 1,7-bisphosphate  (cytosol)
   Genes: Aeromonas_bestiarum_S23_bc23__testmultiplegenomes.RAST.CDS.4272 or Aeromonas_bestiarum_S23_bc23__testmultiplegenomes.RAST.CDS.4272

11. D glycero beta D manno heptose 1 7 bisphosphate 7 phosphohydrolase, EC 3.1.3.82
   H2O + D-Glycero-D-manno-heptose 1,7-bisphosphate -> Phosphate + D-Glycero-D-manno-heptose 1-phosphate  (cytosol)
   Genes: Aeromonas_bestiarum_S23_bc23__testmultiplegenomes.RAST.CDS.3986

12. ATP D glycero beta D manno heptose 1 phosphate adenylyltransferase, EC 2.7.7.70
   ATP + D-Glycero-D-manno-heptose 1-phosphate -> Diphosphate + ADP-D-glycero-D-manno-heptose  (cytosol)
   Genes: Aeromonas_bestiarum_S23_bc23__testmultiplegenomes.RAST.CDS.4272 or Aeromonas_bestiarum_S23_bc23__testmultiplegenomes.RAST.CDS.4272

13. ADP D glycero D manno heptose 6 epimerase, EC 5.1.3.20
   ADP-D-glycero-D-manno-heptose <-> ADP-L-glycero-D-manno-heptose  (cytosol)
   Genes: Aeromonas_bestiarum_S23_bc23__testmultiplegenomes.RAST.CDS.3804

14. 3 Hydroxytetradecanoly acyl carrier protein UDP N acetyl glucosamine 3 O 3 hydroxytetradecanoyltransferase, EC 2.3.1.129
   H+ + UDP-N-acetyl-D-glucosamine + (R)-3-Hydroxytetradecanoyl-[acyl-carrier protein] -> UDP-3-O-(3-hydroxytetradecanoyl)-N-acetylglucosamine + ACP  (cytosol)
   Genes: Aeromonas_bestiarum_S23_bc23__testmultiplegenomes.RAST.CDS.2483 or (Aeromonas_bestiarum_S23_bc23__testmultiplegenomes.RAST.CDS.132 or Aeromonas_bestiarum_S23_bc23__testmultiplegenomes.RAST.CDS.1417 or Aeromonas_bestiarum_S23_bc23__testmultiplegenomes.RAST.CDS.131)

15. UDP 3 O 3R 3 hydroxymyristoyl N acetylglucosamine amidohydrolase, EC 3.5.1.108
   H2O + UDP-3-O-(3-hydroxytetradecanoyl)-N-acetylglucosamine <-> Acetate + UDP-3-O-(3-hydroxytetradecanoyl)-D-glucosamine  (cytosol)
   Genes: Aeromonas_bestiarum_S23_bc23__testmultiplegenomes.RAST.CDS.4166

16. 3R 3 hydroxymyristoyl acyl carrier protein UDP 3 O 3R 3 hydroxymyristoyl alpha D glucosamine N acetyltransferase, EC 2.3.1.191
   UDP-3-O-(3-hydroxytetradecanoyl)-D-glucosamine + (R)-3-Hydroxytetradecanoyl-[acyl-carrier protein] -> UDP-2,3-bis(3-hydroxytetradecanoyl)glucosamine + ACP  (cytosol)
   Genes: Aeromonas_bestiarum_S23_bc23__testmultiplegenomes.RAST.CDS.2485

17. UDP 2 3 bis3R 3 hydroxymyristoyl alpha D glucosamine 2 3 bis3R 3 hydroxymyristoyl beta D glucosaminyl 1 phosphate phosphohydrolase, EC 3.6.1.54
   H2O + UDP-2,3-bis(3-hydroxytetradecanoyl)glucosamine -> 2 H+ + UMP + 2,3-Bis(3-hydroxytetradecanoyl)-beta-D-glucosaminyl 1-phosphate  (cytosol)
   Genes: Aeromonas_bestiarum_S23_bc23__testmultiplegenomes.RAST.CDS.827

18. UDP 2 3 bis3 hydroxytetradecanoylglucosamine 2 3 bis 3 hydroxytetradecanoyl alpha D glucosaminyl 1 phosphate 2 3 bis3 hydroxytetradecanoyl glucosaminyltransferase, EC 2.4.1.182
   UDP-2,3-bis(3-hydroxytetradecanoyl)glucosamine + 2,3-Bis(3-hydroxytetradecanoyl)-beta-D-glucosaminyl 1-phosphate <-> UDP + Lipid A Disaccharide  (cytosol)
   Genes: Aeromonas_bestiarum_S23_bc23__testmultiplegenomes.RAST.CDS.2482

19. ATP 2 3 2 3 tetrakis3 hydroxytetradecanoyl D glucosaminyl beta D 1 6 glucosaminyl alpha phosphate 4 O phosphotransferase, EC 2.7.1.130
   ATP + Lipid A Disaccharide -> H+ + ADP + 2,3,2'3'-Tetrakis(beta-hydroxymyristoyl)-D-glucosaminyl-1,6-beta-D-glucosamine 1,4'-bisphosphate  (cytosol)
   Genes: Aeromonas_bestiarum_S23_bc23__testmultiplegenomes.RAST.CDS.756

20. D glycero alpha D manno heptose 7 phosphate aldose ketose isomerase, EC 5.3.1.28
   Sedoheptulose 7-phosphate <-> (5R)-5-[(1R)-1-hydroxy-2-(phosphonatooxy)ethyl]-alpha-D-lyxopyranose  (cytosol)
   Genes: Aeromonas_bestiarum_S23_bc23__testmultiplegenomes.RAST.CDS.2026

21. GTP D glycero alpha D manno heptose 1 phosphate guanylyltransferase, EC 2.7.7.71
   GTP + 1-O-phosphonato-D-glycero-alpha-D-manno-heptopyranose <-> Diphosphate + GDP-D-alpha-D-heptose  (cytosol)
   Genes: Aeromonas_bestiarum_S23_bc23__testmultiplegenomes.RAST.CDS.630